Chlorella Ohadii GEM (fayazsoleymani/c_ohadii_GEM), a genome-scale metabolic model of Chlorella ohadii: subsystems with one or two reactions (part 4 of 7)

capsiconiate biosynthesis
- gamma-tocopherol + S-adenosyl-L-methionine -> S-adenosyl-L-homocysteine + H+ + alpha-tocopherol in the cytoplasm. gamma-tocopherol methyltransferase (EC 2.1.1.95), encoded by KAI7842419.1.
- H2O + UDP -> H+ + phosphate + UMP in the mitochondrion. UDP phosphatase_mitochondrion (EC 3.6.1.6), encoded by KAI7836039.1 or KAI7844404.1.

galactolipid biosynthesis I
- isobutanoyl-CoA + 2 Malonyl-[acyl-carrier protein] + 9 NADPH + 10 H+ -> 2 Acyl-carrier protein + coenzyme A + 8-methyl-6-nonenoate + 9 NADP+ + 5 H2O in the cytoplasm. 8-methyl-6-nonenoate synthase, encoded by KAI7839418.1.
- 1-18:2-2-18:3-digalactosyldiacylglycerol + 2 Reduced-ferredoxins + 2 H+ + oxygen -> 1-18:3-2-18:3-digalactosyldiacylglycerol + 2 Oxidized-ferredoxins + 2 H2O in the thylakoidPlastid. 1-18:2-2-18:3-digalactosyldiacylglycerol desaturase (EC 1.14.19.35), encoded by KAI7841385.1.

NAD salvage pathway III (to nicotinamide riboside)
- 2-hydroxy-dATP + H2O -> 2-hydroxy-dAMP + H+ + diphosphate in the chloroplast. oxidized nucleoside triphosphate pyrophosphohydrolase;2-hydroxy-dATP diphosphatase (EC 3.6.1.56), encoded by KAI7838483.1.
- glycine + oxygen + H2O -> ammonium + glyoxylate + hydrogen peroxide in the cytoplasm. glycine oxidase/deaminase (EC 1.4.3.3, 1.4.3.19), encoded by KAI7841247.1.

streptovaricin biosynthesis
- 3-hydroxy-cis-D9-hexaecenoyl-ACPs -> Trans-D3-cis-D9-hexadecenoyl-ACPs + H2O in the chloroplast. 3-hydroxy cis Delta9-hexadecenoyl-[acp] dehydratase (EC 4.2.1.59), encoded by KAI7835759.1.
- S-adenosyl-L-methionine + 16S-rRNA-cytidine1402 -> 16S-rRNA-2-O-methylcytidine1402 + H+ + S-adenosyl-L-homocysteine in the mitochondrion. 16S rRNA 2'-O-ribose C1402 methyltransferase (EC 2.1.1.198), encoded by KAI7839904.1.

methylglyoxal degradation VI
- acrolein + NADPH + H+ -> 1-propanal + NADP+ in the cytoplasm. acrolein reductase, encoded by KAI7838618.1.

4-aminobutanoate degradation II
- L-1-phosphatidyl-inositols + CPD3DJ-82 -> Inositolphosphoryl-Ceramides + DIACYLGLYCEROL in the endoplasmicReticulum. inositolphosphorylceramide synthase, encoded by KAI7839456.1 or KAI7839976.1.
- oxygen + putrescine + H2O -> 4-aminobutanal + ammonium + hydrogen peroxide in the cytoplasm. putrescine oxidase (EC 1.4.3.10), encoded by KAI7844054.1.

4-aminobutanoate degradation III
- L-1-phosphatidyl-inositols + CPD3DJ-82 -> Inositolphosphoryl-Ceramides + DIACYLGLYCEROL in the endoplasmicReticulum. inositolphosphorylceramide synthase, encoded by KAI7839456.1 or KAI7839976.1.
- DNA-Cytosines + S-adenosyl-L-methionine -> 5-Methylcytosine-DNA + S-adenosyl-L-homocysteine + H+ in the cytoplasm. DNA (cytosine-5) methyltransferase;DNA-cytosine methyltransferase (EC 2.1.1.37), encoded by KAI7845588.1 or KAI7845587.1 or KAI7837618.1.

nitrate reduction II (assimilatory)
- Red-Thioredoxin + ADP -> dADP + Ox-Thioredoxin + H2O in the cytoplasm. ADP reductase (EC 1.17.4.1), encoded by KAI7841796.1 or KAI7846233.1 or KAI7846232.1 or KAI7836306.1.
- UDP-alpha-D-galactose + myo-inositol -> galactinol + UDP + H+ in the cytoplasm. UDP-galactose:myo-inositol 3-alpha-D-galactosyltransferase;galactinol synthase (EC 2.4.1.123), encoded by KAI7845862.1.

nitrate reduction VI (assimilatory)
- Red-Thioredoxin + ADP -> dADP + Ox-Thioredoxin + H2O in the cytoplasm. ADP reductase (EC 1.17.4.1), encoded by KAI7841796.1 or KAI7846233.1 or KAI7846232.1 or KAI7836306.1.
- alpha-carotene [cytoplasm] -> alpha-carotene [chloroplast]. tRXN_CPD1F-118_cy_ch, no gene assigned.

adenosine deoxyribonucleotides de novo biosynthesis
- (R,R)-chrysanthemal + NAD-P-OR-NOP + H2O -> (R,R)-chrysanthemate + NADH-P-OR-NOP + 2 H+ in the cytoplasm. trans-chrysanthemal dehydrogenase, encoded by KAI7838277.1.
- 2-phospho-D-glycerate -> 3-phospho-D-glycerate in the cytoplasm. 2,3-bisphosphoglycerate-independent phosphoglycerate mutase;2,3-bisphosphoglycerate-dependent phosphoglycerate mutase;cofactor-independent phosphoglycerate mutase (EC 5.4.2.12), encoded by KAI7842857.1 or KAI7837955.1 or KAI7845742.1.

adenosine deoxyribonucleotides de novo biosynthesis II
- (R,R)-chrysanthemal + NAD-P-OR-NOP + H2O -> (R,R)-chrysanthemate + NADH-P-OR-NOP + 2 H+ in the cytoplasm. trans-chrysanthemal dehydrogenase, encoded by KAI7838277.1.
- 2-phospho-D-glycerate -> 3-phospho-D-glycerate in the cytoplasm. 2,3-bisphosphoglycerate-independent phosphoglycerate mutase;2,3-bisphosphoglycerate-dependent phosphoglycerate mutase;cofactor-independent phosphoglycerate mutase (EC 5.4.2.12), encoded by KAI7842857.1 or KAI7837955.1 or KAI7845742.1.

pyrethrin I biosynthesis
- L-PHOSPHATIDATE + H2O -> phosphate + DIACYLGLYCEROL in the endoplasmicReticulum. phosphatidate phosphatase (EC 3.1.3.4), encoded by KAI7842352.1.

phosphopantothenate biosynthesis II
- all trans-decaprenyl-2-methoxy-6-1,4-benzoquinol + S-adenosyl-L-methionine -> S-adenosyl-L-homocysteine + 6-methoxy-3-methyl-2-all-trans-decaprenyl-1,4-benzoquinol + H+ in the cytoplasm. 6-decaprenyl-2-methoxy-1,4-benzoquinol methylase;ubiquinone biosynthesis methyltransferase (EC 2.1.1.201), encoded by KAI7841685.1.

superpathway of coenzyme A biosynthesis III (mammals)
- all trans-decaprenyl-2-methoxy-6-1,4-benzoquinol + S-adenosyl-L-methionine -> S-adenosyl-L-homocysteine + 6-methoxy-3-methyl-2-all-trans-decaprenyl-1,4-benzoquinol + H+ in the cytoplasm. 6-decaprenyl-2-methoxy-1,4-benzoquinol methylase;ubiquinone biosynthesis methyltransferase (EC 2.1.1.201), encoded by KAI7841685.1.

fatty acid biosynthesis initiation (mitochondria)
- NN-DIACETYLCHITOBIOSYLDIPHOSPHODOLICHO + GDP-alpha-D-mannose -> ALPHA-D-MANNOSYLCHITOBIO + H+ + GDP in the endoplasmicReticulum. chitobiosyldiphosphodolichol beta-mannosyltransferase (EC 2.4.1.142), encoded by KAI7835998.1.
- 2 Reduced-ferredoxins + 2 H+ + oxygen + Stearoyl-ACPs -> 2 Oxidized-ferredoxins + 2 H2O + Oleoyl-ACPs in the thylakoidPlastid. stearoyl-[acyl-carrier-protein] 9-desaturase;palmytoyl-[acp] 9-desaturase_thylakoidPlastid (EC 1.14.19.2), encoded by KAI7835365.1 and KAI7842369.1.

mupirocin biosynthesis
- NN-DIACETYLCHITOBIOSYLDIPHOSPHODOLICHO + GDP-alpha-D-mannose -> ALPHA-D-MANNOSYLCHITOBIO + H+ + GDP in the endoplasmicReticulum. chitobiosyldiphosphodolichol beta-mannosyltransferase (EC 2.4.1.142), encoded by KAI7835998.1.
- 2 Reduced-ferredoxins + 2 H+ + oxygen + Stearoyl-ACPs -> 2 Oxidized-ferredoxins + 2 H2O + Oleoyl-ACPs in the thylakoidPlastid. stearoyl-[acyl-carrier-protein] 9-desaturase;palmytoyl-[acp] 9-desaturase_thylakoidPlastid (EC 1.14.19.2), encoded by KAI7835365.1 and KAI7842369.1.

iron reduction and absorption
- 2 Fe3-siderophores + NADH -> 2 Fe2-siderophores + H+ + NAD+ in the endoplasmicReticulum. ferric-chelate reductase (NADH);ferric chelate reductase, encoded by KAI7837696.1 or KAI7839460.1 or KAI7844008.1.

2-oxoglutarate decarboxylation to succinyl-CoA
- 2-oxoglutarate + Oxo-glutarate-dehydrogenase-lipoyl + H+ -> CO2 + Oxo-glutarate-dehydro-suc-DH-lipoyl in the cytoplasm. oxoglutarate dehydrogenase;2-oxoglutarate decarboxylase (EC 1.2.4.2), encoded by KAI7843660.1 or KAI7843659.1.

oleate biosynthesis I (plants)
- R-3-hydroxyhexanoyl-ACPs -> Hex-2-enoyl-ACPs + H2O in the chloroplast. (3R)-3-hydroxyhexanoyl-[acp] dehydratase;(R)3-hydroxyhexanoyl-[acp]-[acyl-carrier protein]hydro-lyase (trans-hex-2-enoyl-[acyl-carrier-protein]-forming);(3R)-3-hydroxyhexanoyl-[acyl-carrier protein] dehydratase;(R)-3-hydroxyhexanoyl-[acp] dehydratase (EC 4.2.1.59), encoded by KAI7835759.1.
- pantetheine + ATP -> 4'-phosphopantetheine + H+ + ADP in the cytoplasm. pantetheine kinase (EC 2.7.1.34), encoded by KAI7844383.1.

CO2 fixation into oxaloacetate (anaplerotic)
- phosphoenolpyruvate + hydrogencarbonate -> phosphate + oxaloacetate in the cytoplasm. phosphoenolpyruvate carboxylase (EC 4.1.1.31), encoded by KAI7846334.1 or KAI7840424.1 or KAI7840423.1.
- chloroacetaldehyde [endoplasmicReticulum] -> chloroacetaldehyde [cytoplasm]. tRXN_CHLOROACETALDEHYDE_en_cy, no gene assigned.

FR-900098 and FR-33289 antibiotics biosynthesis
- 2-oxoglutarate + FR-900098 + oxygen -> CO2 + FR-33289 + succinate in the cytoplasm. FR-33289 synthase, encoded by KAI7837013.1 or KAI7841501.1 or KAI7843623.1.

phytol salvage pathway
- 3-dehydroshikimate + NADPH + H+ -> NADP+ + shikimate in the cytoplasm. shikimate dehydrogenase;shikimate 5-dehydrogenase (EC 1.1.1.25), encoded by KAI7844252.1.

L-glutamate degradation VII (to butanoate)
- triacontanoate + oxygen + Red-NADPH-Hemoprotein-Reductases -> 30-hydroxytriacontanoate + H2O + Ox-NADPH-Hemoprotein-Reductases in the endoplasmicReticulum. triacontanoate omega-hydroxylase (EC 1.14.14.177), encoded by KAI7841363.1.

isopropanol biosynthesis (engineered)
- triacontanoate + oxygen + Red-NADPH-Hemoprotein-Reductases -> 30-hydroxytriacontanoate + H2O + Ox-NADPH-Hemoprotein-Reductases in the endoplasmicReticulum. triacontanoate omega-hydroxylase (EC 1.14.14.177), encoded by KAI7841363.1.

pyruvate fermentation to acetate I
- triacontanoate + oxygen + Red-NADPH-Hemoprotein-Reductases -> 30-hydroxytriacontanoate + H2O + Ox-NADPH-Hemoprotein-Reductases in the endoplasmicReticulum. triacontanoate omega-hydroxylase (EC 1.14.14.177), encoded by KAI7841363.1.

pyruvate fermentation to acetate III
- triacontanoate + oxygen + Red-NADPH-Hemoprotein-Reductases -> 30-hydroxytriacontanoate + H2O + Ox-NADPH-Hemoprotein-Reductases in the endoplasmicReticulum. triacontanoate omega-hydroxylase (EC 1.14.14.177), encoded by KAI7841363.1.

pyruvate fermentation to acetate VI
- triacontanoate + oxygen + Red-NADPH-Hemoprotein-Reductases -> 30-hydroxytriacontanoate + H2O + Ox-NADPH-Hemoprotein-Reductases in the endoplasmicReticulum. triacontanoate omega-hydroxylase (EC 1.14.14.177), encoded by KAI7841363.1.
- EIF5A-LYSINE + spermidine -> propane-1,3-diamine + CPD-9973 + H+ in the cytoplasm. spermidine:eIF5A lysine 4-aminobutyltransferase (propane-1,3-diamine-forming);deoxyhypusine synthase (EC 2.5.1.46), encoded by KAI7843986.1.

pyruvate fermentation to acetate VII
- triacontanoate + oxygen + Red-NADPH-Hemoprotein-Reductases -> 30-hydroxytriacontanoate + H2O + Ox-NADPH-Hemoprotein-Reductases in the endoplasmicReticulum. triacontanoate omega-hydroxylase (EC 1.14.14.177), encoded by KAI7841363.1.

pyruvate fermentation to acetone
- triacontanoate + oxygen + Red-NADPH-Hemoprotein-Reductases -> 30-hydroxytriacontanoate + H2O + Ox-NADPH-Hemoprotein-Reductases in the endoplasmicReticulum. triacontanoate omega-hydroxylase (EC 1.14.14.177), encoded by KAI7841363.1.

pyruvate fermentation to butanoate
- triacontanoate + oxygen + Red-NADPH-Hemoprotein-Reductases -> 30-hydroxytriacontanoate + H2O + Ox-NADPH-Hemoprotein-Reductases in the endoplasmicReticulum. triacontanoate omega-hydroxylase (EC 1.14.14.177), encoded by KAI7841363.1.

pyruvate fermentation to butanol I
- triacontanoate + oxygen + Red-NADPH-Hemoprotein-Reductases -> 30-hydroxytriacontanoate + H2O + Ox-NADPH-Hemoprotein-Reductases in the endoplasmicReticulum. triacontanoate omega-hydroxylase (EC 1.14.14.177), encoded by KAI7841363.1.

pyruvate fermentation to ethanol III
- triacontanoate + oxygen + Red-NADPH-Hemoprotein-Reductases -> 30-hydroxytriacontanoate + H2O + Ox-NADPH-Hemoprotein-Reductases in the endoplasmicReticulum. triacontanoate omega-hydroxylase (EC 1.14.14.177), encoded by KAI7841363.1.
- H+ [thylakoidPlastid] -> H+ [endoplasmicReticulum]. tRXN_PROTON_th_en, no gene assigned. Closed in the default model.

pyruvate fermentation to hexanol (engineered)
- triacontanoate + oxygen + Red-NADPH-Hemoprotein-Reductases -> 30-hydroxytriacontanoate + H2O + Ox-NADPH-Hemoprotein-Reductases in the endoplasmicReticulum. triacontanoate omega-hydroxylase (EC 1.14.14.177), encoded by KAI7841363.1.

reductive monocarboxylic acid cycle
- triacontanoate + oxygen + Red-NADPH-Hemoprotein-Reductases -> 30-hydroxytriacontanoate + H2O + Ox-NADPH-Hemoprotein-Reductases in the endoplasmicReticulum. triacontanoate omega-hydroxylase (EC 1.14.14.177), encoded by KAI7841363.1.
- cyanidin 3,7-di-O-beta-D-glucoside + 1-O-4-hydroxybenzoyl-beta-D-glucose -> cyanidin 3-O-glucoside-7-O-(6-O-(p-hydroxybenzoyl)-glucoside) + Glucopyranose in the cytoplasm. cyanidin 7-O-glucoside acyltransferase(acyl-glucose dependent), encoded by KAI7836241.1.

acylceramide biosynthesis
- Protein-L-lysine + S-ubiquitinyl-HECT-E3-UCP-L-cysteine -> HECT-Ubiquitin-carrier-protein-E3-L-cys + PROTEIN-N-UBIQUITYL-LYSINE + H+ in the cytoplasm. HECT-type E3 ubiquitin transferase (EC 2.3.2.26), encoded by KAI7836847.1 or KAI7839096.1 or KAI7840922.1 or KAI7840923.1 or KAI7841324.1 or KAI7843572.1 or KAI7844975.1 or KAI7846263.1.

lipoate biosynthesis and incorporation I
- GlcMan9GlcNAc2-proteins + H2O -> alpha-D-glucopyranose + Man9GlcNAc2-proteins in the extracellular. Glc1Man9GlcNAc2 alpha-1,3-glucosidase (EC 3.2.1.207), encoded by KAI7840008.1 and KAI7844693.1.
- ATP + L-glutamine + H2O + L-aspartyl-tRNAAsn -> ADP + L-glutamate + H+ + phosphate + Charged-ASN-tRNAs in the mitochondrion. glutamyl-tRNAGln amidotransferase;anspartyl-tRNA(Asn) amidotransferase_mitochondrion (EC 6.3.5.6), encoded by (KAI7840759.1 and KAI7844607.1) or KAI7836709.1 or KAI7839845.1.

lipoate biosynthesis and incorporation II
- GlcMan9GlcNAc2-proteins + H2O -> alpha-D-glucopyranose + Man9GlcNAc2-proteins in the extracellular. Glc1Man9GlcNAc2 alpha-1,3-glucosidase (EC 3.2.1.207), encoded by KAI7840008.1 and KAI7844693.1.

lipoate biosynthesis and incorporation III (Bacillus)
- GlcMan9GlcNAc2-proteins + H2O -> alpha-D-glucopyranose + Man9GlcNAc2-proteins in the extracellular. Glc1Man9GlcNAc2 alpha-1,3-glucosidase (EC 3.2.1.207), encoded by KAI7840008.1 and KAI7844693.1.

(5Z)-dodecenoate biosynthesis I
- Beta-hydroxydecanoyl-ACPs -> Trans-D2-decenoyl-ACPs + H2O in the chloroplast. (R)-3-hydroxydecanoyl-[acp] dehydratase;(3R)-3-hydroxydecanoyl-[acyl-carrier protein] dehydratase;3-hydroxydecanoyl-[acp] dehydrase;(3R)-3-hydroxydecanoyl-[acp] dehydratase;(R)3-hydroxydecenoyl-[acp]-[acyl-carrier protein]hydro-lyase (trans-Delta2-decenoyl-[acyl-carrier-protein]-forming) (EC 4.2.1.59), encoded by KAI7835759.1.
- H2O + glutathione -> L-glutamate + L-cysteinylglycine in the mitochondrion. glutathione gamma-glutamate hydrolase;(glutathion gamma-glutamyl hydrolase;glutathione hydrolase (EC 3.4.19.13), encoded by KAI7838520.1.

(5Z)-dodecenoate biosynthesis II
- Beta-hydroxydecanoyl-ACPs -> Trans-D2-decenoyl-ACPs + H2O in the chloroplast. (R)-3-hydroxydecanoyl-[acp] dehydratase;(3R)-3-hydroxydecanoyl-[acyl-carrier protein] dehydratase;3-hydroxydecanoyl-[acp] dehydrase;(3R)-3-hydroxydecanoyl-[acp] dehydratase;(R)3-hydroxydecenoyl-[acp]-[acyl-carrier protein]hydro-lyase (trans-Delta2-decenoyl-[acyl-carrier-protein]-forming) (EC 4.2.1.59), encoded by KAI7835759.1.

glutathione degradation (DUG pathway - yeast)
- (S)-3-hydroxy-isobutanoyl-CoA + H2O -> H+ + coenzyme A + (S)-3-hydroxy-isobutanoate in the mitochondrion. 3-hydroxyisobutyryl-CoA hydrolase (EC 3.1.2.4), encoded by KAI7843898.1.

brassicicene C biosynthesis
- ADP-D-ribose + diphosphate -> H+ + ATP + RIBOSE-5P in the cytoplasm. ADP-D-ribose pyrophosphorylase (EC 2.7.7.96), encoded by KAI7840091.1.

fusicoccin A biosynthesis
- ADP-D-ribose + diphosphate -> H+ + ATP + RIBOSE-5P in the cytoplasm. ADP-D-ribose pyrophosphorylase (EC 2.7.7.96), encoded by KAI7840091.1.

geranylgeranyl diphosphate biosynthesis
- ADP-D-ribose + diphosphate -> H+ + ATP + RIBOSE-5P in the cytoplasm. ADP-D-ribose pyrophosphorylase (EC 2.7.7.96), encoded by KAI7840091.1.

ophiobolin F biosynthesis
- ADP-D-ribose + diphosphate -> H+ + ATP + RIBOSE-5P in the cytoplasm. ADP-D-ribose pyrophosphorylase (EC 2.7.7.96), encoded by KAI7840091.1.

paspaline biosynthesis
- ADP-D-ribose + diphosphate -> H+ + ATP + RIBOSE-5P in the cytoplasm. ADP-D-ribose pyrophosphorylase (EC 2.7.7.96), encoded by KAI7840091.1.

plaunotol biosynthesis
- ADP-D-ribose + diphosphate -> H+ + ATP + RIBOSE-5P in the cytoplasm. ADP-D-ribose pyrophosphorylase (EC 2.7.7.96), encoded by KAI7840091.1.

arsenate detoxification IV (mycothiol)
- Man8GlcNAc2-protein-A123B13 + H2O -> beta-D-mannopyranose + Man7GlcNAc2-protein-A123B3 in the cytoplasm. Man8GlcNAc2 isomer 8A1,2,3B1,3 1,2-alpha-mannosidase;(mannosyl)8(N-acetylglucosaminyl)2 alpha-1,2-mannosidase (EC 3.2.1.210), encoded by KAI7835449.1 or KAI7837180.1 or KAI7845320.1.

solasodine glycosylation
- aurachin B + NADH-P-OR-NOP + oxygen + H+ -> aurachin B epoxide + NAD-P-OR-NOP + H2O in the cytoplasm. aurachin B monooxygenase, encoded by KAI7837614.1.

aurachin A, B, C and D biosynthesis
- H2O + NAD+ + L-aspartate 4-semialdehyde -> 2 H+ + NADH + L-aspartate in the endoplasmicReticulum. aspartate-semialdehyde dehydrogenase (non-phosphorylating), encoded by KAI7843680.1.

ectoine degradation
- chlorophyllide a + phytyl diphosphate + H+ -> chlorophyll a + diphosphate in the chloroplast. chlorophyll synthetase;chlorophyllide-a:phytyl-diphosphate phytyltransferase (EC 2.5.1.62), encoded by KAI7843203.1.

oleate biosynthesis IV (anaerobic)
- D-tryptophan + oxygen -> N-formyl-D-kynurenine in the cytoplasm. D-tryptophan 2,3-dioxygenase (EC 1.13.11.52), encoded by KAI7843115.1.

nicotinate degradation III
- oxygen + 3-oxo-2-(cis-2'-pentenyl)-cyclopentane-1-hexanoyl-CoA -> 3-oxo-2-(cis-2'-pentenyl)-cyclopentane-1-(E-hexa-2-enoyl)-CoA + hydrogen peroxide in the peroxisome. OPC6 acyl-CoA oxidase;fatty-acyl coenzyme A oxidase (EC 1.3.3.6), encoded by KAI7839891.1.

alpha-linolenate biosynthesis I (plants and red algae)
- Aminomalonyl-PCP + Guanidinoacetyl-PKS + 10 H+ + 8 NADPH + L-glutamate + 2 malonyl-CoA -> Loaded-GdnH + holo-Seryl-Carrier-Proteins + 8 NADP+ + 5 H2O + 2 coenzyme A + 2-oxoglutarate + CO2 in the peroxisome. guadinomine polyketide synthase, encoded by KAI7836942.1.

nitrite reduction (hemoglobin)
- 23S-rRNA-cytosine-1962 + S-adenosyl-L-methionine -> 23S-rRNA-5-methylcytosine1962 + S-adenosyl-L-homocysteine + H+ in the cytoplasm. 23S rRNA m5C1962 methyltransferase (EC 2.1.1.191), encoded by KAI7837446.1.
- AMP + ATP -> 2 ADP in the cytoplasm. AMP kinase;adenylate kinase (EC 2.7.4.3), encoded by (KAI7840281.1 and KAI7845554.1) or KAI7839914.1.

ketogenesis
- CPD-20917 + CblD -> CPD-20918 in the cytoplasm. CblC-CblD binding, encoded by KAI7842745.1.

mevalonate degradation
- CPD-20917 + CblD -> CPD-20918 in the cytoplasm. CblC-CblD binding, encoded by KAI7842745.1.

acetyl-CoA biosynthesis III (from citrate)
- DNA-with-3-prime-pp-5-prime-G-cap + H2O -> 3-Prime-Phosphate-Terminated-DNAs + 2 H+ + GMP in the cytoplasm. DNA-3'pp5'G guanylate hydrolase (EC 3.6.1.72), encoded by KAI7843036.1.

7-(3-amino-3-carboxypropyl)-wyosine biosynthesis
- 2-oxoglutarate + HIF-alpha-subunit-L-asparagines + oxygen -> CO2 + HIF-alpha-subunit-3S-OH-ASN + succinate in the cytoplasm. hypoxia-inducible factor-asparagine dioxygenase (EC 1.14.11.30), encoded by KAI7844155.1.

methylwyosine biosynthesis
- 2-oxoglutarate + HIF-alpha-subunit-L-asparagines + oxygen -> CO2 + HIF-alpha-subunit-3S-OH-ASN + succinate in the cytoplasm. hypoxia-inducible factor-asparagine dioxygenase (EC 1.14.11.30), encoded by KAI7844155.1.

delta-carotene biosynthesis
- NADH + H2O -> AMP + reduced beta-nicotinamide D-ribonucleotide + 2 H+ in the cytoplasm. NADH pyrophosphatase (EC 3.6.1.22), encoded by KAI7844105.1.

guanosine nucleotides degradation I
- Pyruvate-dehydrogenase-dihydrolipoate + NAD+ -> H+ + NADH + Pyruvate-dehydrogenase-lipoate in the mitochondrion. lipoate acetyltransferase N6-(dihydrolipoyl)lysine:NAD+ oxidoreductase;dihydrolipoyl dehydrogenase;dihydrolipoamide dehydrogenase (EC 1.8.1.4), encoded by KAI7839906.1.
- [GL0501] MGDG(18:1(9Z)/16:0), prokaryotic + H2O -> sn-1-lyso-2-16:0-monogalactosyldiacylglycerol + H+ + oleate in the chloroplast. 1-18:1-2-16:0-monogalactosyldiacylglycerol lipase (EC 3.1.1.26), encoded by KAI7843040.1.

NADH repair
- 2-Hexadecenoyl-ACPs + H+ + NADH -> NAD+ + Palmitoyl-ACPs in the chloroplast. palmitoyl-[acp] reductase;palmitoyl-[acyl-carrier-protein] reductase (EC 1.3.1.9), encoded by KAI7843055.1.

cardiolipin and phosphatidylethanolamine biosynthesis (Xanthomonas)
- XMP + H2O -> xanthosine + phosphate in the cytoplasm. XMP phosphohydrolase;XMP 5'-nucleotidase (EC 3.1.3.5), encoded by KAI7836112.1 or KAI7837934.1 or KAI7841826.1 or KAI7843965.1.

pyrimidine nucleobases salvage I
- N-Acyl-Peptides + H2O -> N-Acylated-Amino-Acids + Peptide-Holder-Alternative in the cytoplasm. acylaminoacyl-peptidase (EC 3.4.19.1), encoded by KAI7837068.1.

phosphatidylethanolamine biosynthesis II
- L-cysteine + L-Cysteine-Desulfurases -> L-alanine + Persulfurated-L-cysteine-desulfurases in the cytoplasm. L-cysteine desulfurase (EC 2.8.1.7), encoded by KAI7844863.1.
- Acceptor + D-glyceraldehyde + H2O -> Donor-H2 + H+ + (R)-glycerate in the cytoplasm. D-glyceraldehyde dehydrogenase (EC 1.2.99.8), encoded by KAI7838277.1 or KAI7843054.1 or KAI7843680.1 or KAI7845087.1.

[2Fe-2S] iron-sulfur cluster biosynthesis
- dithioholothin + oxygen -> holothin + hydrogen peroxide in the cytoplasm. holothin dithiol oxidase, encoded by KAI7843319.1 or KAI7843320.1.

putrescine degradation I
- (R)-S-lactoylglutathione + H2O -> (R)-lactate + glutathione + H+ in the cytoplasm. hydroxyacylglutathione hydrolase;S-lactoylglutathione hydrolase;glyoxalase II (cytoplasmic) (EC 3.1.2.6), encoded by KAI7842211.1 or KAI7840878.1.

putrescine degradation IV
- (R)-S-lactoylglutathione + H2O -> (R)-lactate + glutathione + H+ in the cytoplasm. hydroxyacylglutathione hydrolase;S-lactoylglutathione hydrolase;glyoxalase II (cytoplasmic) (EC 3.1.2.6), encoded by KAI7842211.1 or KAI7840878.1.
- sn-glycero-3-phosphoethanolamine + H2O -> sn-glycerol 3-phosphate + H+ + ethanolamine in the cytoplasm. glycerophosphodiester phosphodiesterase;L-1-glycerophophorylethanolamine phosphodiesterase (EC 3.1.4.46, 3.1.4.2), encoded by KAI7836303.1 and KAI7840588.1 and KAI7840589.1.

putrescine degradation V
- (R)-S-lactoylglutathione + H2O -> (R)-lactate + glutathione + H+ in the cytoplasm. hydroxyacylglutathione hydrolase;S-lactoylglutathione hydrolase;glyoxalase II (cytoplasmic) (EC 3.1.2.6), encoded by KAI7842211.1 or KAI7840878.1.

methylglyoxal degradation I
- 8 H+ + 6 Reduced-ferredoxins + sulfite -> 3 H2O + 6 Oxidized-ferredoxins + hydrogen sulfide in the chloroplast. assimilatory sulfite reductase (ferredoxin);octaheme sulfite reductase;hydrogen sulfide:ferredoxin oxidoreductase;dissimilatory sulfite reductase (EC 1.8.7.1), encoded by KAI7843537.1.

indole-3-acetate biosynthesis III (bacteria)
- (L-alanyl)adenylate + PhsB -> L-Alanyl-PhsB + H+ + AMP in the endoplasmicReticulum. L-alanine carrier protein, encoded by KAI7835888.1.

indole-3-acetate biosynthesis IV (bacteria)
- (L-alanyl)adenylate + PhsB -> L-Alanyl-PhsB + H+ + AMP in the endoplasmicReticulum. L-alanine carrier protein, encoded by KAI7835888.1.

phycocyanobilin biosynthesis
- Cytosine2870-in-25S-rRNA + S-adenosyl-L-methionine -> 5-methylcytosine2870-in-25S-rRNA + S-adenosyl-L-homocysteine + H+ in the cytoplasm. 25S rRNA (cytosine2870-C5)-methyltransferase (EC 2.1.1.310), encoded by KAI7839240.1.
- [GL0501] MGDG(18:2(9Z,12Z)/16:1(7Z)), prokaryotic + 2 H+ + oxygen + 2 Reduced-ferredoxins -> [GL0501] MGDG(18:2(9Z,12Z)/16:2(7Z,10Z)), prokaryotic + 2 H2O + 2 Oxidized-ferredoxins in the chloroplast. omega-6 fatty acid desaturase, chloroplastic, encoded by KAI7840751.1. Closed in the default model.

phycoviolobilin biosynthesis
- Cytosine2870-in-25S-rRNA + S-adenosyl-L-methionine -> 5-methylcytosine2870-in-25S-rRNA + S-adenosyl-L-homocysteine + H+ in the cytoplasm. 25S rRNA (cytosine2870-C5)-methyltransferase (EC 2.1.1.310), encoded by KAI7839240.1.
- [GL0501] MGDG(18:2(9Z,12Z)/16:1(7Z)), prokaryotic + 2 H+ + oxygen + 2 Reduced-ferredoxins -> [GL0501] MGDG(18:2(9Z,12Z)/16:2(7Z,10Z)), prokaryotic + 2 H2O + 2 Oxidized-ferredoxins in the chloroplast. omega-6 fatty acid desaturase, chloroplastic, encoded by KAI7840751.1. Closed in the default model.

pyruvate fermentation to acetate IV
- cyanidin 3,7-di-O-beta-D-glucoside + 1-O-4-hydroxybenzoyl-beta-D-glucose -> cyanidin 3-O-glucoside-7-O-(6-O-(p-hydroxybenzoyl)-glucoside) + Glucopyranose in the cytoplasm. cyanidin 7-O-glucoside acyltransferase(acyl-glucose dependent), encoded by KAI7836241.1.

pyruvate fermentation to ethanol I
- cyanidin 3,7-di-O-beta-D-glucoside + 1-O-4-hydroxybenzoyl-beta-D-glucose -> cyanidin 3-O-glucoside-7-O-(6-O-(p-hydroxybenzoyl)-glucoside) + Glucopyranose in the cytoplasm. cyanidin 7-O-glucoside acyltransferase(acyl-glucose dependent), encoded by KAI7836241.1.
- H+ [thylakoidPlastid] -> H+ [endoplasmicReticulum]. tRXN_PROTON_th_en, no gene assigned. Closed in the default model.

phosalacine biosynthesis
- dADP + ATP -> dATP + ADP in the cytoplasm. dADP kinase (EC 2.7.4.6), encoded by (KAI7844367.1 and KAI7845218.1) or KAI7840054.1.
- hydrogen peroxide + Red-Thioredoxin -> Ox-Thioredoxin + 2 H2O in the cytoplasm. thioredoxin peroxidase;peroxiredoxin- (EC 1.11.1.24), encoded by KAI7842935.1 or KAI7842975.1 or KAI7844384.1.

phosphinothricin tripeptide biosynthesis
- dADP + ATP -> dATP + ADP in the cytoplasm. dADP kinase (EC 2.7.4.6), encoded by (KAI7844367.1 and KAI7845218.1) or KAI7840054.1.
- hydrogen peroxide + Red-Thioredoxin -> Ox-Thioredoxin + 2 H2O in the cytoplasm. thioredoxin peroxidase;peroxiredoxin- (EC 1.11.1.24), encoded by KAI7842935.1 or KAI7842975.1 or KAI7844384.1.

cyanidin 3,7-diglucoside polyacylation biosynthesis
- ATP + 4-(cytidine 5'-diphospho)-2-C-methyl-D-erythritol -> 2-phospho-4-(cytidine 5'-diphospho)-2-C-methyl-D-erythritol + ADP + H+ in the mitochondrion. 4-diphosphocytidyl-2-C-methyl-D-erythritol kinase;4-(cytidine 5'-diphospho)-2-C-methyl-D-erythritol kinase (EC 2.7.1.148), encoded by KAI7843240.1.
- 2 Cytochromes-C-Oxidized + (S)-lactate -> 2 Cytochromes-C-Reduced + 2 H+ + pyruvate in the chloroplast. L-lactate dehydrogenase (EC 1.1.2.3), encoded by KAI7837439.1.

ammonia oxidation II (anaerobic)
- URM1 + H+ + ATP -> Carboxyadenylated-URM1 + diphosphate in the cytoplasm. URM1 adenylyltransferase, encoded by KAI7842611.1.

nitrate reduction VII (denitrification)
- URM1 + H+ + ATP -> Carboxyadenylated-URM1 + diphosphate in the cytoplasm. URM1 adenylyltransferase, encoded by KAI7842611.1.

nitrifier denitrification
- URM1 + H+ + ATP -> Carboxyadenylated-URM1 + diphosphate in the cytoplasm. URM1 adenylyltransferase, encoded by KAI7842611.1.

nitrite-dependent anaerobic methane oxidation
- URM1 + H+ + ATP -> Carboxyadenylated-URM1 + diphosphate in the cytoplasm. URM1 adenylyltransferase, encoded by KAI7842611.1.

prenylated FMNH2 biosynthesis
- 3-Hydroxyglutaryl-ACP-methyl-ester -> Enoylglutaryl-ACP-methyl-esters + H2O in the chloroplast. 3-hydroxyglutaryl-[acp] methyl ester dehydratase (EC 4.2.1.59), encoded by KAI7835759.1.

L-glutamine degradation I
- MPT-Synthase-small-subunits + H+ + ATP -> Carboxyadenylated-MPT-synthases + diphosphate in the cytoplasm. molybdopterin-synthase adenylyltransferase (EC 2.7.7.80), encoded by KAI7842611.1.

8-amino-7-oxononanoate biosynthesis I
- R-3-Hydroxypalmitoyl-ACPs -> 2-Hexadecenoyl-ACPs + H2O in the chloroplast. 3-hydroxypalmitoyl-[acp] dehydratase;(3R)-3-hydroxypalmitoyl-[acyl-carrier protein] dehydratase (EC 4.2.1.59), encoded by KAI7835759.1.
- 2 Reduced-2Fe-2S-Ferredoxins + 2 S-adenosyl-L-methionine + 2 Sulfurated-Sulfur-Acceptors + a-2-oxoglutarate-dehydrogenase-E2-protei -> 2 Oxidized-2Fe-2S-Ferredoxins + Oxo-glutarate-dehydrogenase-lipoyl + 2 Unsulfurated-Sulfur-Acceptors + 2 5'-deoxyadenosine + 2 L-methionine in the cytoplasm. lipoyl synthase (EC 2.8.1.8), encoded by KAI7835371.1 and KAI7838168.1.

triacylglycerol degradation
- NAD+ + Dihydro-Lipoyl-Proteins -> Lipoyl-Protein-N6-lipoyllysine + H+ + NADH in the mitochondrion. dihydrolipoamide dehydrogenase;dihydrolipoyl dehydrogenase (EC 1.8.1.4), encoded by KAI7839906.1.

10-cis-heptadecenoyl-CoA degradation (yeast)
- Pyruvate-dehydrogenase-acetylDHlipoyl + coenzyme A -> Pyruvate-dehydrogenase-dihydrolipoate + acetyl-CoA in the mitochondrion. dihydrolipoamide acetyltransferase;dihydrolipoyllysine-residue acetyltransferase;lipoate acetyltransferase (EC 2.3.1.12), encoded by KAI7841585.1 and KAI7843060.1 and KAI7844732.1.

protein O-mannosylation II (mammals, core M1 and core M2)
- CPD-5161 + GDP-alpha-D-mannose -> CPD-5162 + H+ + GDP in the endoplasmicReticulum. GDP-Man:Man2GlcNAc2-PP-dolichol alpha-1,6-mannosyltransferase (EC 2.4.1.257), encoded by KAI7838273.1.

protein O-mannosylation III (mammals, core M3)
- CPD-5161 + GDP-alpha-D-mannose -> CPD-5162 + H+ + GDP in the endoplasmicReticulum. GDP-Man:Man2GlcNAc2-PP-dolichol alpha-1,6-mannosyltransferase (EC 2.4.1.257), encoded by KAI7838273.1.

acyl carrier protein activation
- adenosine + H2O -> adenine + D-Ribofuranose in the cytoplasm. adenosine nucleosidase (EC 3.2.2.7), encoded by KAI7841493.1.

acyl carrier protein metabolism
- adenosine + H2O -> adenine + D-Ribofuranose in the cytoplasm. adenosine nucleosidase (EC 3.2.2.7), encoded by KAI7841493.1.

phosphate acquisition
- acetyl-CoA + N-terminal-L-Serine -> coenzyme A + N-terminal-N-Ac-L-Serine + H+ in the cytoplasm. N-terminal serine Nalpha-acetyltransferase (EC 2.3.1.255), encoded by KAI7839388.1 and KAI7844818.1.

UDP-alpha-D-glucose biosynthesis I
- phlorisovalerophenone + prenyl diphosphate -> 4-prenylphlorisovalerophenone + H+ + diphosphate in the chloroplast. phlorisovalerophenone prenyltransferase;phlorisovalerophenone dimethylallyltransferase (EC 2.5.1.136), encoded by KAI7839417.1.
- O-phosphoethanolamine [cytoplasm] -> O-phosphoethanolamine [mitochondrion]. tRXN_PHOSPHORYL-ETHANOLAMINE_cy_mi, no gene assigned.

stachyose degradation
- phlorisovalerophenone + prenyl diphosphate -> 4-prenylphlorisovalerophenone + H+ + diphosphate in the chloroplast. phlorisovalerophenone prenyltransferase;phlorisovalerophenone dimethylallyltransferase (EC 2.5.1.136), encoded by KAI7839417.1.
- NADH + 2 monodehydroascorbate radical -> H+ + NAD+ + 2 L-ascorbate in the mitochondrion. NADH-monodehydroascorbate reductase (EC 1.6.5.4), encoded by KAI7844381.1.

thioredoxin pathway
- Polyisoprenyl-Diphosphates + 4-hydroxybenzoate -> 4-Hydroxy-3-polyprenylbenzoates + diphosphate in the endoplasmicReticulum. 4-hydroxybenzoate polyprenyltransferase;polyprenyl diphosphate transferase (EC 2.5.1.39), encoded by KAI7844803.1.

bacteriochlorophyll a biosynthesis
- O-phospho-L-seryl-tRNASecs + selenophosphate + H2O -> Charged-SEC-tRNAs + 2 phosphate in the cytoplasm. selenocysteine synthase;O-phosphoseryl-tRNA:selenocysteinyl-tRNA synthase (EC 2.9.1.2), encoded by KAI7840360.1.

bacteriochlorophyll c biosynthesis
- O-phospho-L-seryl-tRNASecs + selenophosphate + H2O -> Charged-SEC-tRNAs + 2 phosphate in the cytoplasm. selenocysteine synthase;O-phosphoseryl-tRNA:selenocysteinyl-tRNA synthase (EC 2.9.1.2), encoded by KAI7840360.1.

bacteriochlorophyll d biosynthesis
- O-phospho-L-seryl-tRNASecs + selenophosphate + H2O -> Charged-SEC-tRNAs + 2 phosphate in the cytoplasm. selenocysteine synthase;O-phosphoseryl-tRNA:selenocysteinyl-tRNA synthase (EC 2.9.1.2), encoded by KAI7840360.1.

bacteriochlorophyll e biosynthesis
- O-phospho-L-seryl-tRNASecs + selenophosphate + H2O -> Charged-SEC-tRNAs + 2 phosphate in the cytoplasm. selenocysteine synthase;O-phosphoseryl-tRNA:selenocysteinyl-tRNA synthase (EC 2.9.1.2), encoded by KAI7840360.1.

chlorophyll a biosynthesis I
- O-phospho-L-seryl-tRNASecs + selenophosphate + H2O -> Charged-SEC-tRNAs + 2 phosphate in the cytoplasm. selenocysteine synthase;O-phosphoseryl-tRNA:selenocysteinyl-tRNA synthase (EC 2.9.1.2), encoded by KAI7840360.1.
- phosphoric acid + glycerol -> sn-glycerol 3-phosphate + H2O in the cytoplasm. sn-glycerol-3-phosphate phosphohydrolase, encoded by KAI7840608.1.

lupulone and humulone biosynthesis
- molybdate + molybdopterin adenine dinucleotide + H+ -> AMP + MoO2-molybdopterin cofactor + H2O in the cytoplasm. molybdopterin molybdotransferase, encoded by KAI7845411.1.

sulfide oxidation IV (mitochondria)
- pheophytin a + H2O -> pheophorbide a + 2 H+ + phytol in the chloroplast. pheophytinase a;chlorophyllase (EC 3.1.1.14), encoded by KAI7837094.1.

sulfite oxidation IV
- pheophytin a + H2O -> pheophorbide a + 2 H+ + phytol in the chloroplast. pheophytinase a;chlorophyllase (EC 3.1.1.14), encoded by KAI7837094.1.

(2S,3E)-2-amino-4-methoxy-but-3-enoate biosynthesis
- hydrogen peroxide + Red-Thioredoxin -> Ox-Thioredoxin + 2 H2O in the cytoplasm. thioredoxin peroxidase;peroxiredoxin- (EC 1.11.1.24), encoded by KAI7842935.1 or KAI7842975.1 or KAI7844384.1.

hydroxylated fatty acid biosynthesis (plants)
- [GL0501] MGDG(18:3(9Z,12Z,15Z)/16:1(7Z)), prokaryotic + 2 H+ + oxygen + 2 Reduced-ferredoxins -> [GL0501] MGDG(18:3(9Z,12Z,15Z)/16:2(7Z,10Z)), prokaryotic + 2 H2O + 2 Oxidized-ferredoxins in the chloroplast. 1-18:3-2-16:1-monogalactosyldiacylglycerol desaturase (EC 1.14.19.23), encoded by KAI7840751.1.

methanol oxidation to formaldehyde IV
- D-Ribofuranose + ATP -> CPD-15317 + H+ + ADP in the cytoplasm. ribokinase (EC 2.7.1.15), encoded by KAI7836988.1 or KAI7841580.1.

sulfur reduction III
- 3-hydroxypimeloyl-ACP-methyl-esters -> Enoylpimeloyl-ACP-methyl-esters + H2O in the chloroplast. 3-hydroxypimeloyl-[acp] methyl ester dehydratase (EC 4.2.1.59), encoded by KAI7835759.1.

3-amino-4,7-dihydroxy-coumarin biosynthesis
- GDP + Red-Thioredoxin -> dGDP + Ox-Thioredoxin + H2O in the cytoplasm. GDP reductase (EC 1.17.4.1), encoded by KAI7841796.1 or KAI7846233.1 or KAI7846232.1 or KAI7836306.1.

ribose phosphorylation
- TRANS-D2-ENOYL-ACP + H+ + NADH -> Saturated-Fatty-Acyl-ACPs + NAD+ in the chloroplast. enoyl-[acyl-carrier-protein] reductase (NADH);2,3,4-saturated fatty acyl-[acp]:NAD+ oxidoreductase;2,3,4-saturated-fatty-acid-[acp] reductase (EC 1.3.1.9), encoded by KAI7843055.1.

1,5-anhydrofructose degradation
- oxygen + (S)-reticuline -> hydrogen peroxide + (S)-scoulerine + H+ in the cytoplasm. reticuline oxidase;(S)-reticuline oxidase (EC 1.21.3.3), encoded by KAI7835327.1.
- (4S)-4-hydroxy-2-oxoheptanedioate -> pyruvate + succinate semialdehyde in the cytoplasm. 4-hydroxy-2-ketopimelate aldolase (EC 4.1.2.52), encoded by KAI7839070.1.

D-sorbitol biosynthesis I
- oxygen + (S)-reticuline -> hydrogen peroxide + (S)-scoulerine + H+ in the cytoplasm. reticuline oxidase;(S)-reticuline oxidase (EC 1.21.3.3), encoded by KAI7835327.1.

UDP-N-acetyl-D-galactosamine biosynthesis III
- oxygen + (S)-reticuline -> hydrogen peroxide + (S)-scoulerine + H+ in the cytoplasm. reticuline oxidase;(S)-reticuline oxidase (EC 1.21.3.3), encoded by KAI7835327.1.
- (3S)-2,3-epoxy-2,3-dihydrosqualene -> parkeol in the endoplasmicReticulum. parkeol synthase (EC 5.4.99.47), encoded by KAI7837939.1.